Heme O biosynthesis in Marinobacterium marinum

Class: Porphyrin-containing compound metabolism. Proteins placed by automatic annotation (unreviewed entries).

Sub-pathway: heme O from protoheme
Step 1 of 1: heme o synthase (EC 2.5.1.141). Genes: cyoE (H1S06_01650, A0A7W2ABH3)
  heme b + (2E,6E)-farnesyl diphosphate + H2O = Fe(II)-heme o + diphosphate [RHEA:28070]
